# Cysteine and methionine metabolism - Sphingomonas hengshuiensis
KEGG pathway sphi00270
Organism: Sphingomonas hengshuiensis (Prokaryotes > Bacteria > Alphaproteobacteria > Sphingomonas)
The steps and any description are KEGG's general ones. This genome's genes are matched to them by orthology.
Class: Metabolism > Amino acid metabolism

Cysteine and methionine are sulfur-containing amino acids. Cysteine is synthesized from serine through different pathways in different organism groups. In bacteria and plants, cysteine is converted from serine (via acetylserine) by transfer of hydrogen sulfide. In animals, methionine-derived homocysteine is used as sulfur source and its condensation product with serine (cystathionine) is converted to cysteine. Cysteine is metabolized to pyruvate in multiple routes. Methionine is an essential amino acid, which animals cannot synthesize. In bacteria and plants, methionine is synthesized from aspartate. S-Adenosylmethionine (SAM), synthesized from methionine and ATP, is a methyl group donor in many important transfer reactions including DNA methylation for regulation of gene expression. SAM may also be used to regenerate methionine in the methionine salvage pathway.

Cysteine biosynthesis, serine => cysteine (module M00021, complete in this genome)
(1) L-Serine <=> O-Acetyl-L-serine. L-Serine + Acetyl-CoA <=> O-Acetyl-L-serine + CoA (R00586, EC 2.3.1.30). Catalysed by serine O-acetyltransferase: TS85_13975.
(2) O-Acetyl-L-serine + Hydrogen sulfide => L-Cysteine. O-Acetyl-L-serine + Hydrogen sulfide <=> L-Cysteine + Acetate (R00897, EC 2.5.1.47). Catalysed by cysteine synthase: TS85_06805, TS85_10090.

Methionine biosynthesis, aspartate => homoserine => methionine (module M00017, partly present)
(1) L-Aspartate => 4-Phospho-L-aspartate. ATP + L-Aspartate <=> ADP + 4-Phospho-L-aspartate (R00480, EC 2.7.2.4). Catalysed by aspartate kinase: TS85_04675, TS85_20535.
(2) 4-Phospho-L-aspartate => L-Aspartate 4-semialdehyde. L-Aspartate 4-semialdehyde + Orthophosphate + NADP+ <=> 4-Phospho-L-aspartate + NADPH + H+ (R02291, EC 1.2.1.11). Catalysed by aspartate-semialdehyde dehydrogenase: TS85_09310.
(3) L-Aspartate 4-semialdehyde <=> L-Homoserine. L-Homoserine + NAD+ <=> L-Aspartate 4-semialdehyde + NADH + H+ (R01773, EC 1.1.1.3). Catalysed by homoserine dehydrogenase: TS85_17760. Alternatively: L-Homoserine + NADP+ <=> L-Aspartate 4-semialdehyde + NADPH + H+ (R01775, EC 1.1.1.3). Catalysed by homoserine dehydrogenase: TS85_17760.
(4) L-Homoserine <=> O-Succinyl-L-homoserine. Succinyl-CoA + L-Homoserine <=> CoA + O-Succinyl-L-homoserine (R01777, EC 2.3.1.46). Catalysed by homoserine O-acetyltransferase/O-succinyltransferase: metX (TS85_19725).
(5) O-Succinyl-L-homoserine => L-Cystathionine. Reaction R03260. No gene is listed for this step.
(6) From the product of step 3: L-Homoserine => O-Phospho-L-homoserine. Reaction R01771. No gene is listed for this step.
(7) O-Phospho-L-homoserine => L-Cystathionine. Reaction R13363. No gene is listed for this step.
(8) L-Cystathionine => L-Homocysteine. L-Cystathionine + H2O <=> L-Homocysteine + Ammonia + Pyruvate (R01286, EC 4.4.1.13). Catalysed by cysteine-S-conjugate beta-lyase: TS85_17630.
(9) L-Homocysteine => L-Methionine. 5-Methyltetrahydrofolate + L-Homocysteine <=> Tetrahydrofolate + L-Methionine (R00946, EC 2.1.1.13). Catalysed by 5-methyltetrahydrofolate--homocysteine methyltransferase: TS85_23300, TS85_23305. Alternatively: 5-Methyltetrahydropteroyltri-L-glutamate + L-Homocysteine <=> Tetrahydropteroyltri-L-glutamate + L-Methionine (R04405, EC 2.1.1.14). Catalysed by 5-methyltetrahydropteroyltriglutamate--homocysteine methyltransferase: TS85_05170.

Methionine degradation (module M00035, partly present)
(1) L-Methionine => S-Adenosyl-L-methionine. Orthophosphate + Diphosphate + S-Adenosyl-L-methionine <=> ATP + L-Methionine + H2O (R00177, EC 2.5.1.6). Catalysed by S-adenosylmethionine synthetase: TS85_23375.
(2) S-Adenosyl-L-methionine => S-Adenosyl-L-homocysteine. Reaction R04858. No gene is listed for this step.
(3) S-Adenosyl-L-homocysteine => L-Homocysteine. S-Adenosyl-L-homocysteine + H2O <=> Adenosine + L-Homocysteine (R00192, EC 3.13.2.1). Catalysed by adenosylhomocysteinase: TS85_06375.
(4) L-Serine + L-Homocysteine => L-Cystathionine. Reaction R01290. No gene is listed for this step.

Further reactions
* 5'-Methylthioadenosine => S-Methyl-5-thio-D-ribose 1-phosphate. 5'-Methylthioadenosine + Orthophosphate <=> Adenine + S-Methyl-5-thio-D-ribose 1-phosphate (R01402, EC 2.4.2.28). Catalysed by 5'-methylthioadenosine phosphorylase: TS85_17560; purine-nucleoside/S-methyl-5'-thioadenosine phosphorylase / adenosine deaminase: TS85_22130.
* S-Methyl-5-thio-D-ribose 1-phosphate <=> S-Methyl-5-thio-D-ribulose 1-phosphate (R04420, EC 5.3.1.23). Catalysed by methylthioribose-1-phosphate isomerase: TS85_07955.
* S-Methyl-5-thio-D-ribulose 1-phosphate => 2,3-Diketo-5-methylthiopentyl-1-phosphate. S-Methyl-5-thio-D-ribulose 1-phosphate <=> 2,3-Diketo-5-methylthiopentyl-1-phosphate + H2O (R07392, EC 4.2.1.109). Catalysed by methylthioribulose-1-phosphate dehydratase: TS85_07970.
* 2,3-Diketo-5-methylthiopentyl-1-phosphate => 1,2-Dihydroxy-5-(methylthio)pent-1-en-3-one. 2,3-Diketo-5-methylthiopentyl-1-phosphate + H2O <=> 1,2-Dihydroxy-5-(methylthio)pent-1-en-3-one + Orthophosphate (R07395, EC 3.1.3.77). Catalysed by enolase-phosphatase E1: TS85_07960.
* 1,2-Dihydroxy-5-(methylthio)pent-1-en-3-one => 4-Methylthio-2-oxobutanoic acid. 1,2-Dihydroxy-5-(methylthio)pent-1-en-3-one + Oxygen <=> 4-Methylthio-2-oxobutanoic acid + Formate (R07364, EC 1.13.11.54). Catalysed by 1,2-dihydroxy-3-keto-5-methylthiopentene dioxygenase: TS85_07965.
* L-Methionine => Methanethiol. L-Methionine + H2O <=> Methanethiol + Ammonia + 2-Oxobutanoate (R00654, EC 4.4.1.11). Catalysed by methionine-gamma-lyase: TS85_22600.
* 1,2-Dihydroxy-5-(methylthio)pent-1-en-3-one => 3-(Methylthio)propanoate. 1,2-Dihydroxy-5-(methylthio)pent-1-en-3-one + Oxygen <=> 3-(Methylthio)propanoate + Formate + CO (R07363, EC 1.13.11.53). Catalysed by 1,2-dihydroxy-3-keto-5-methylthiopentene dioxygenase: TS85_07965.
* L-Homoserine => O-Acetyl-L-homoserine. Acetyl-CoA + L-Homoserine <=> CoA + O-Acetyl-L-homoserine (R01776, EC 2.3.1.31). Catalysed by homoserine O-acetyltransferase/O-succinyltransferase: metX.
* 2-Oxobutanoate <=> (S)-2-Aminobutanoate. (S)-2-Aminobutanoate + 2-Oxoglutarate <=> 2-Oxobutanoate + L-Glutamate (R10991, EC 2.6.1.42). Catalysed by branched-chain amino acid aminotransferase: TS85_12425.
* (S)-2-Aminobutanoate => gamma-L-Glutamyl-L-2-aminobutyrate. ATP + L-Glutamate + (S)-2-Aminobutanoate <=> ADP + Orthophosphate + gamma-L-Glutamyl-L-2-aminobutyrate (R10993, EC 6.3.2.2). Catalysed by glutamate---cysteine ligase: TS85_16275.
* O-Succinyl-L-homoserine => L-Homocysteine. O-Succinyl-L-homoserine + Hydrogen sulfide <=> L-Homocysteine + Succinate (R01288, EC 2.5.1.-). Catalysed by O-succinylhomoserine sulfhydrylase: TS85_03040.
* L-Cysteine <=> Pyruvate. L-Cysteine + H2O <=> Hydrogen sulfide + Pyruvate + Ammonia (R00782, EC 4.4.1.13). Catalysed by cysteine-S-conjugate beta-lyase: TS85_17630.
* 3-Sulfino-L-alanine => 3-Sulfinylpyruvate. 3-Sulfino-L-alanine + 2-Oxoglutarate <=> 3-Sulfinylpyruvate + L-Glutamate (R02619, EC 2.6.1.1). Catalysed by aspartate aminotransferase: TS85_07545, TS85_19875.
* Mercaptopyruvate => 3-Mercaptolactate. 3-Mercaptolactate + NAD+ <=> Mercaptopyruvate + NADH + H+ (R03104, EC 1.1.1.27). Catalysed by L-lactate dehydrogenase: TS85_00460.
* Mercaptopyruvate => Pyruvate. Mercaptopyruvate + Thioredoxin <=> Hydrogen sulfide + Pyruvate + Thioredoxin disulfide (R03105, EC 2.8.1.2). Catalysed by thiosulfate/3-mercaptopyruvate sulfurtransferase: sseA (TS85_17625).
* L-Cysteine <=> Mercaptopyruvate. L-Cysteine + 2-Oxoglutarate <=> Mercaptopyruvate + Glutamate (R00896, EC 2.6.1.1). Catalysed by aspartate aminotransferase: TS85_07545, TS85_19875.
* L-Cysteate <=> 3-Sulfopyruvate. L-Cysteate + 2-Oxoglutarate <=> 3-Sulfopyruvate + L-Glutamate (R02433, EC 2.6.1.1). Catalysed by aspartate aminotransferase: TS85_07545, TS85_19875.
* L-Cystine => Thiocysteine. L-Cystine + H2O <=> Pyruvate + Ammonia + Thiocysteine (R02408, EC 4.4.1.13). Catalysed by cysteine-S-conjugate beta-lyase: TS85_17630.
* O-Phospho-L-serine <=> 3-Phosphonooxypyruvate. O-Phospho-L-serine + 2-Oxoglutarate <=> 3-Phosphonooxypyruvate + L-Glutamate (R04173, EC 2.6.1.52). Catalysed by phosphoserine aminotransferase: TS85_01795.
* 3-Phosphonooxypyruvate <=> 3-Phospho-D-glycerate. 3-Phospho-D-glycerate + NAD+ <=> 3-Phosphonooxypyruvate + NADH + H+ (R01513, EC 1.1.1.95). Catalysed by D-3-phosphoglycerate dehydrogenase / 2-oxoglutarate reductase: TS85_01800.
* O-Phospho-L-serine => L-Cysteine. O-Phospho-L-serine + Hydrogen sulfide <=> L-Cysteine + Orthophosphate (R07274, EC 2.5.1.47). Catalysed by cysteine synthase: TS85_06805, TS85_10090.
* L-Methionine S-oxide => L-Methionine. L-Methionine + Thioredoxin disulfide + H2O <=> L-Methionine S-oxide + Thioredoxin (R02025, EC 1.8.4.14). Catalysed by L-methionine (R)-S-oxide reductase: TS85_15525.
* (2R)-3-Sulfolactate <=> 3-Sulfopyruvate. (2R)-3-Sulfolactate + NAD+ <=> 3-Sulfopyruvate + NADH + H+ (R07136, EC 1.1.1.37). Catalysed by malate dehydrogenase: TS85_21465.

Compounds on the reference map, across all species
S-Adenosyl-L-methionine; S-Adenosyl-L-homocysteine; Pyruvate; L-Alanine; L-Aspartate; Glutathione; Sulfate; L-Serine; L-Methionine; Sulfite; L-Cysteine; 2-Oxobutanoate; L-Homocysteine; 5'-Methylthioadenosine; 3-Phospho-D-glycerate; L-Homoserine; Hydrogen sulfide; Methanethiol; L-Aspartate 4-semialdehyde; L-Cystine; L-Cysteate; 3-Sulfino-L-alanine; D-Cysteine; Mercaptopyruvate; O-Acetyl-L-serine; O-Phospho-L-serine; O-Acetyl-L-homoserine; O-Succinyl-L-homoserine; S-Adenosylmethioninamine; 4-Methylthio-2-oxobutanoic acid; 1-Aminocyclopropane-1-carboxylate; L-Homocystine; Thiocysteine; Dehydroalanine; L-Cystathionine; (S)-2-Aminobutanoate; L-Methionine S-oxide; 4-Phospho-L-aspartate; 5-Methylthio-D-ribose; N-Formylmethionine; 3-Phosphonooxypyruvate; S-Inosyl-L-homocysteine; S-Ribosyl-L-homocysteine; S-Methyl-5-thio-D-ribose 1-phosphate; S-Methyl-5-thio-D-ribulose 1-phosphate; Nicotianamine; Aminoacyl-L-methionine; S-Glutathionyl-L-cysteine; 3-Sulfinylpyruvate; 3-Sulfopyruvate; 3-Mercaptolactate; S-Sulfo-L-cysteine; Ethylene; 3-(Methylthio)propanoate; Sulfur dioxide; 1-Deoxy-D-xylulose 5-phosphate; HSO3-; (S)-3-Sulfolactate; (2R)-3-Sulfolactate; 1,2-Dihydroxy-5-(methylthio)pent-1-en-3-one; 2,3-Diketo-5-methylthiopentyl-1-phosphate; 2-Hydroxy-3-keto-5-methylthiopentenyl-1-phosphate; N-Acyl-L-homoserine lactone; 5'-S-Methyl-5'-thioinosine; gamma-L-Glutamyl-L-2-aminobutyrate; Ophthalmate; S-Methyl-1-thio-D-xylulose 5-phosphate

Modules complete in this genome
* Cysteine biosynthesis, serine => cysteine (M00021)

Related pathways
* Glycolysis / Gluconeogenesis; Alanine, aspartate and glutamate metabolism; Glycine, serine and threonine metabolism; Valine, leucine and isoleucine biosynthesis; Taurine and hypotaurine metabolism; Glutathione metabolism; Pyruvate metabolism; Propanoate metabolism; Pantothenate and CoA biosynthesis; Terpenoid backbone biosynthesis; Sulfur metabolism
